One subsystem of EMBL GEMs Psychroflexus gondwanensis ACAM 44, a genome-scale metabolic model of Psychroflexus gondwanensis ACAM 44: 7 reactions and 5 genes.
The model file names no subsystems; reactions are grouped by the subsystem or pathway that their identifiers have in BiGG, VMH, KEGG or MetaCyc, so a group may be only a fragment of its pathway.

1. Acyl Carrier Protein Synthase, EC 3.6.1.-
   Coenzyme A + H2O -> 2 H+ + Pantetheine 4'-phosphate + Adenosine 3',5'-bisphosphate  (cytosol)
   Genes: WP_003442905.1

2. Oxygen Independent coproporphyrinogen-III oxidase
   2 S-Adenosyl-L-methionine + Coproporphyrinogen III + 2 Nicotinamide adenine dinucleotide phosphate - reduced + 2 Ferredoxin (oxidized form 4:2) -> 2 CO2 + 2 5'-Deoxyadenosine + 2 H+ + 2 L-Methionine + 2 Nicotinamide adenine dinucleotide phosphate + Protoporphyrinogen IX + 2 Ferredoxin (reduced form 4:2)  (cytosol)
   Genes: WP_003442022.1

3. Protoporphyrinogen oxidase (anaerobic, FAD)
   3 Flavin adenine dinucleotide oxidized + Protoporphyrinogen IX -> 3 Flavin adenine dinucleotide reduced + Protoporphyrin  (cytosol)
   Genes: WP_003438960.1

4. Hydroxymethylpyrimidine kinase (CTP)
   4-Amino-5-hydroxymethyl-2-methylpyrimidine + CTP -> 4-Amino-2-methyl-5-phosphomethylpyrimidine + CDP + H+  (cytosol)
   Genes: WP_003442428.1

5. Hydroxymethylpyrimidine kinase (UTP)
   4-Amino-5-hydroxymethyl-2-methylpyrimidine + UTP -> 4-Amino-2-methyl-5-phosphomethylpyrimidine + H+ + UDP  (cytosol)
   Genes: WP_003442428.1

6. Hydroxymethylpyrimidine kinase (GTP)
   4-Amino-5-hydroxymethyl-2-methylpyrimidine + GTP -> 4-Amino-2-methyl-5-phosphomethylpyrimidine + GDP + H+  (cytosol)
   Genes: WP_003442428.1

7. Phosphopantothenate-cysteine ligase, EC 6.3.2.5
   D-4'-Phosphopantothenate + CTP + L-Cysteine -> N-((R)-4-Phosphopantothenoyl)-L-cysteine + CDP + H+ + Phosphate  (cytosol)
   Genes: WP_003437366.1

Subsystem: Vitamins and Cofactor Biosynthesis